L-homocysteine biosynthesis in Plasticicumulans lactativorans

Class: Amino-acid biosynthesis. Proteins placed by automatic annotation (unreviewed entries).

Sub-pathway: L-homocysteine from S-adenosyl-L-homocysteine
Step 1 of 1: adenosylhomocysteinase (EC 3.13.2.1). Genes: ahcY (EV699_11282, A0A4R2L9D5)
  S-adenosyl-L-homocysteine + H2O = L-homocysteine + adenosine [RHEA:21708]
